Phosphonate and phosphinate metabolism - Coregonus clupeaformis (lake whitefish)
KEGG pathway cclu00440
Organism: Coregonus clupeaformis (lake whitefish) (Eukaryotes > Animals > Fishes > other Teleostei)
Projected from a reference pathway through KEGG orthologs, so not all of it need apply to this organism.
Class: Metabolism > Metabolism of other amino acids

Natural products containing carbon-phosphorous bonds, so-called C-P compounds, are derivatives of phosphonate and phosphinate with substitution of alkyl group for hydrogen of phosphorus-hydrogen bonds. C-P compounds have been found in many organisms, but only protists and bacteria, mostly Actinobacteria, have biosynthetic capacity. A common reaction in the biosynthetic pathway is C-P bond forming reaction from phosphoenolpyruvate (PEP) to phosphonopyruvate (PnPy) catalyzed by PEP phosphomutase. 2-Aminoethylphosphonate (AEP) is the most abundant C-P compound in the natural world. AEP derivatives include phosphonoprotein, phosphonoglycan, and phosphonolipid. Other known C-P compounds are bioactive substances used in medicine (antibiotics) and agriculture (herbicide) such as fosfomycin, FR-33289, rhizocticin, and bialaphos.

Reactions:
2-Aminoethylphosphonate => CMP-2-aminoethylphosphonate. CTP + 2-Aminoethylphosphonate <=> Diphosphate + CMP-2-aminoethylphosphonate (R04247, EC 2.7.7.14). Catalysed by ethanolamine-phosphate cytidylyltransferase: 121534301, 121551222, 121568721.
CMP-2-aminoethylphosphonate => Diacylglyceryl-2-aminoethylphosphonate. CMP-2-aminoethylphosphonate + 1,2-Diacyl-sn-glycerol <=> CMP + Diacylglyceryl-2-aminoethylphosphonate (R04920, EC 2.7.8.1). Catalysed by ethanolaminephosphotransferase: 121552372; choline/ethanolamine phosphotransferase: 121538262, 121545965, 121575416, 121578120.
N-Trimethyl-2-aminoethylphosphonate => CMP-N-trimethyl-2-aminoethylphosphonate. CTP + N-Trimethyl-2-aminoethylphosphonate <=> Diphosphate + CMP-N-trimethyl-2-aminoethylphosphonate (R02590, EC 2.7.7.15). Catalysed by choline-phosphate cytidylyltransferase: 121535073, 121541238, pcyt1ba (121549895), 121569336, 121579551, 121580789.
CMP-N-trimethyl-2-aminoethylphosphonate => Diacylglyceryl-N-trimethyl-2-aminoethylphosphonate. CMP-N-trimethyl-2-aminoethylphosphonate + 1,2-Diacyl-sn-glycerol <=> CMP + Diacylglyceryl-N-trimethyl-2-aminoethylphosphonate (R04922, EC 2.7.8.2). Catalysed by diacylglycerol cholinephosphotransferase: 121543526, 121548946; choline/ethanolamine phosphotransferase: 121538262, 121545965, 121575416, 121578120.
